Organism: Arabidopsis thaliana
Source: MapMan bin assignment (MapMan store resource 532)

Genes assigned to this bin (1):
- ACD5 (Diacylglycerol kinase family protein)

MapMan bin: Lipid metabolism > sphingolipid metabolism > sphingolipid phosphorylation > ceramide kinase
Identifier: 5.4.5.1
Parent bin: Lipid metabolism > sphingolipid metabolism > sphingolipid phosphorylation
